A KEGG organism pathway
Organism: Styela clava (leathery sea squirt) (Eukaryotes > Animals > other Chordates > Tunicates)
The steps and any description are KEGG's general ones. This genome's genes are matched to them by orthology.

[Reaction sequence 1 (genes listed for only part of it)]
(1) Acetyl-CoA <=> Malonyl-CoA. ATP + Acetyl-CoA + HCO3- <=> ADP + Orthophosphate + Malonyl-CoA (R00742, EC 6.4.1.2). Catalysed by acetyl-CoA carboxylase / biotin carboxylase 1: 120340134.
(2) Malonyl-CoA => Malonyl-[acyl-carrier protein]. Malonyl-CoA + Acyl-carrier protein <=> CoA + Malonyl-[acyl-carrier protein] (R01626, EC 2.3.1.39). Catalysed by [acyl-carrier-protein] S-malonyltransferase: 120344211.
(3) From the substrate of step 1: Acetyl-CoA => Acetyl-[acyl-carrier protein]. Reaction R01624. No gene is listed for this step.
(4) Acetyl-[acyl-carrier protein] + Malonyl-[acyl-carrier protein] => Acetoacetyl-[acp]. Acetyl-[acyl-carrier protein] + Malonyl-[acyl-carrier protein] <=> Acetoacetyl-[acp] + CO2 + Acyl-carrier protein (R04355, EC 2.3.1.179). Catalysed by 3-oxoacyl-[acyl-carrier-protein] synthase II: 120338687.

[Further reactions]
* (3R)-3-Hydroxybutanoyl-[acyl-carrier protein] <=> But-2-enoyl-[acyl-carrier protein]. (3R)-3-Hydroxybutanoyl-[acyl-carrier protein] <=> But-2-enoyl-[acyl-carrier protein] + H2O (R04428, EC 4.2.1.-). Catalysed by 3-hydroxyacyl-thioester dehydratase, animal type: 120337342.
* Butyryl-[acp] + Malonyl-[acyl-carrier protein] => 3-Oxohexanoyl-[acp]. Butyryl-[acp] + Malonyl-[acyl-carrier protein] <=> 3-Oxohexanoyl-[acp] + CO2 + Acyl-carrier protein (R04952, EC 2.3.1.179). Catalysed by 3-oxoacyl-[acyl-carrier-protein] synthase II: 120338687.
* (3R)-3-Hydroxyhexanoyl-[acyl-carrier protein] <=> trans-Hex-2-enoyl-[acp]. (3R)-3-Hydroxyhexanoyl-[acyl-carrier protein] <=> trans-Hex-2-enoyl-[acp] + H2O (R04954, EC 4.2.1.-). Catalysed by 3-hydroxyacyl-thioester dehydratase, animal type: 120337342.
* Hexanoyl-[acp] + Malonyl-[acyl-carrier protein] => 3-Oxooctanoyl-[acp]. Hexanoyl-[acp] + Malonyl-[acyl-carrier protein] <=> 3-Oxooctanoyl-[acp] + CO2 + Acyl-carrier protein (R04957, EC 2.3.1.179). Catalysed by 3-oxoacyl-[acyl-carrier-protein] synthase II: 120338687.
* (3R)-3-Hydroxyoctanoyl-[acyl-carrier protein] <=> trans-Oct-2-enoyl-[acp]. (3R)-3-Hydroxyoctanoyl-[acyl-carrier protein] <=> trans-Oct-2-enoyl-[acp] + H2O (R04537, EC 4.2.1.-). Catalysed by 3-hydroxyacyl-thioester dehydratase, animal type: 120337342.
* Octanoyl-[acp] + Malonyl-[acyl-carrier protein] => 3-Oxodecanoyl-[acp]. Octanoyl-[acp] + Malonyl-[acyl-carrier protein] <=> 3-Oxodecanoyl-[acp] + CO2 + Acyl-carrier protein (R04960, EC 2.3.1.179). Catalysed by 3-oxoacyl-[acyl-carrier-protein] synthase II: 120338687.
* (3R)-3-Hydroxydecanoyl-[acyl-carrier protein] <=> trans-Dec-2-enoyl-[acp]. (3R)-3-Hydroxydecanoyl-[acyl-carrier protein] <=> trans-Dec-2-enoyl-[acp] + H2O (R04535, EC 4.2.1.-). Catalysed by 3-hydroxyacyl-thioester dehydratase, animal type: 120337342.
* Decanoyl-[acp] + Malonyl-[acyl-carrier protein] => 3-Oxododecanoyl-[acp]. Decanoyl-[acp] + Malonyl-[acyl-carrier protein] <=> 3-Oxododecanoyl-[acp] + CO2 + Acyl-carrier protein (R04963, EC 2.3.1.179). Catalysed by 3-oxoacyl-[acyl-carrier-protein] synthase II: 120338687.
* (3R)-3-Hydroxydodecanoyl-[acyl-carrier protein] <=> trans-Dodec-2-enoyl-[acp]. (3R)-3-Hydroxydodecanoyl-[acyl-carrier protein] <=> trans-Dodec-2-enoyl-[acp] + H2O (R04965, EC 4.2.1.-). Catalysed by 3-hydroxyacyl-thioester dehydratase, animal type: 120337342.
* Dodecanoyl-[acyl-carrier protein] + Malonyl-[acyl-carrier protein] => 3-Oxotetradecanoyl-[acp]. Dodecanoyl-[acyl-carrier protein] + Malonyl-[acyl-carrier protein] <=> 3-Oxotetradecanoyl-[acp] + CO2 + Acyl-carrier protein (R04726, EC 2.3.1.179). Catalysed by 3-oxoacyl-[acyl-carrier-protein] synthase II: 120338687.
* (3R)-3-Hydroxytetradecanoyl-[acyl-carrier protein] <=> trans-Tetradec-2-enoyl-[acp]. (3R)-3-Hydroxytetradecanoyl-[acyl-carrier protein] <=> trans-Tetradec-2-enoyl-[acp] + H2O (R04568, EC 4.2.1.-). Catalysed by 3-hydroxyacyl-thioester dehydratase, animal type: 120337342.
* Tetradecanoyl-[acp] + Malonyl-[acyl-carrier protein] => 3-Oxohexadecanoyl-[acp]. Tetradecanoyl-[acp] + Malonyl-[acyl-carrier protein] <=> 3-Oxohexadecanoyl-[acp] + CO2 + Acyl-carrier protein (R04968, EC 2.3.1.179). Catalysed by 3-oxoacyl-[acyl-carrier-protein] synthase II: 120338687.
* (3R)-3-Hydroxypalmitoyl-[acyl-carrier protein] <=> trans-Hexadec-2-enoyl-[acp]. (3R)-3-Hydroxypalmitoyl-[acyl-carrier protein] <=> trans-Hexadec-2-enoyl-[acp] + H2O (R04544, EC 4.2.1.-). Catalysed by 3-hydroxyacyl-thioester dehydratase, animal type: 120337342.
* Hexadecanoic acid => Palmitoyl-CoA. ATP + Hexadecanoic acid + CoA <=> AMP + Palmitoyl-CoA + Diphosphate (R01280, EC 6.2.1.3). Catalysed by long-chain-fatty-acid---CoA ligase: 120335959, 120336132, 120342481, 120343263, 120348189.
* Acyl-[acyl-carrier protein] + Malonyl-[acyl-carrier protein] => 3-Oxoacyl-[acyl-carrier protein]. Acyl-[acyl-carrier protein] + Malonyl-[acyl-carrier protein] <=> 3-Oxoacyl-[acyl-carrier protein] + CO2 + Acyl-carrier protein (R02768, EC 2.3.1.179). Catalysed by 3-oxoacyl-[acyl-carrier-protein] synthase II: 120338687.
* (3R)-3-Hydroxyacyl-[acyl-carrier protein] <=> trans-2,3-Dehydroacyl-[acyl-carrier protein]. (3R)-3-Hydroxyacyl-[acyl-carrier protein] <=> trans-2,3-Dehydroacyl-[acyl-carrier protein] + H2O (R10208, EC 4.2.1.-). Catalysed by 3-hydroxyacyl-thioester dehydratase, animal type: 120337342.
* Hexadecanoyl-[acp] + Malonyl-[acyl-carrier protein] => 3-Oxostearoyl-[acp]. Hexadecanoyl-[acp] + Malonyl-[acyl-carrier protein] <=> 3-Oxostearoyl-[acp] + Acyl-carrier protein + CO2 (R07762, EC 2.3.1.179). Catalysed by 3-oxoacyl-[acyl-carrier-protein] synthase II: 120338687.
* Long-chain fatty acid => Long-chain acyl-CoA. ATP + Long-chain fatty acid + CoA <=> AMP + Diphosphate + Long-chain acyl-CoA (R00390, EC 6.2.1.3). Catalysed by long-chain-fatty-acid---CoA ligase: 120335959, 120336132, 120342481, 120343263, 120348189.
* Malonate => Malonyl-CoA. ATP + Malonate + CoA <=> AMP + Diphosphate + Malonyl-CoA (R12300, EC 6.2.1.76, 6.2.1.-). Catalysed by malonyl-CoA/methylmalonyl-CoA synthetase: 120325763.

[Other genes on the map]
* 120326548: acyl carrier protein, mitochondrial-like [K03955]
* 120330851: acyl carrier protein 1, mitochondrial-like [K03955]
* 120330888: acyl carrier protein 1, mitochondrial-like [K03955]
* 120325523: estradiol 17-beta-dehydrogenase 8-like [K13370; EC 1.1.1.62, 1.1.1.239]
* 120330173: LOW QUALITY PROTEIN: estradiol 17-beta-dehydrogenase 8-like [K13370; EC 1.1.1.62, 1.1.1.239]
* 120331276: estradiol 17-beta-dehydrogenase 8-like [K13370; EC 1.1.1.62, 1.1.1.239]
* 120331325: 3-oxoacyl-[acyl-carrier-protein] reductase FabG-like [K13370; EC 1.1.1.62, 1.1.1.239]
* 120331326: 3-oxoacyl-[acyl-carrier-protein] reductase FabG-like [K13370; EC 1.1.1.62, 1.1.1.239]
* 120331804: estradiol 17-beta-dehydrogenase 8-like isoform X1 [K13370; EC 1.1.1.62, 1.1.1.239]
* 120331806: LOW QUALITY PROTEIN: estradiol 17-beta-dehydrogenase 8-like [K13370; EC 1.1.1.62, 1.1.1.239]
* 120331807: LOW QUALITY PROTEIN: estradiol 17-beta-dehydrogenase 8-like [K13370; EC 1.1.1.62, 1.1.1.239]
* 120331808: estradiol 17-beta-dehydrogenase 8-like [K13370; EC 1.1.1.62, 1.1.1.239]
* 120331810: estradiol 17-beta-dehydrogenase 8-like [K13370; EC 1.1.1.62, 1.1.1.239]
* 120332498: estradiol 17-beta-dehydrogenase 8-like [K13370; EC 1.1.1.62, 1.1.1.239]
* 120332646: estradiol 17-beta-dehydrogenase 8-like [K13370; EC 1.1.1.62, 1.1.1.239]
* 120333008: estradiol 17-beta-dehydrogenase 8-like [K13370; EC 1.1.1.62, 1.1.1.239]
* 120333238: estradiol 17-beta-dehydrogenase 8-like [K13370; EC 1.1.1.62, 1.1.1.239]
* 120333367: estradiol 17-beta-dehydrogenase 8-like [K13370; EC 1.1.1.62, 1.1.1.239]
* 120333368: estradiol 17-beta-dehydrogenase 8-like [K13370; EC 1.1.1.62, 1.1.1.239]
* 120333455: estradiol 17-beta-dehydrogenase 8-like [K13370; EC 1.1.1.62, 1.1.1.239]
* 120339379: estradiol 17-beta-dehydrogenase 8-like [K13370; EC 1.1.1.62, 1.1.1.239]
* 120341268: estradiol 17-beta-dehydrogenase 8-like [K13370; EC 1.1.1.62, 1.1.1.239]
* 120341279: estradiol 17-beta-dehydrogenase 8-like [K13370; EC 1.1.1.62, 1.1.1.239]
* 120341286: estradiol 17-beta-dehydrogenase 8-like [K13370; EC 1.1.1.62, 1.1.1.239]
* 120342069: 3-oxoacyl-[acyl-carrier-protein] reductase FabG-like [K13370; EC 1.1.1.62, 1.1.1.239]
* 120342070: estradiol 17-beta-dehydrogenase 8-like [K13370; EC 1.1.1.62, 1.1.1.239]
* 120342071: estradiol 17-beta-dehydrogenase 8-like [K13370; EC 1.1.1.62, 1.1.1.239]
* 120346624: estradiol 17-beta-dehydrogenase 8-like [K13370; EC 1.1.1.62, 1.1.1.239]
* 120347064: estradiol 17-beta-dehydrogenase 8-like [K13370; EC 1.1.1.62, 1.1.1.239]
* 120348271: estradiol 17-beta-dehydrogenase 8-like [K13370; EC 1.1.1.62, 1.1.1.239]
* 120348335: estradiol 17-beta-dehydrogenase 8-like [K13370; EC 1.1.1.62, 1.1.1.239]

Name of this pathway: Fatty acid biosynthesis - Styela clava (leathery sea squirt)
KEGG pathway sclv00061
Class: Metabolism > Lipid metabolism

[Modules complete in this genome]
* beta-Oxidation, acyl-CoA synthesis (M00086)
